16S rRNA modification in Phenylobacterium zucineum HLK1

Genome GCF_000017265.1 (Alphaproteobacteria); 12 of 16 orthologous groups present.

- RsmA, 16S rRNA A1518 and A1519 N6-dimethyltransferase RsmA/KsgA/DIM1 (COG0030; EC 2.1.1.182): PHZ_RS09435 (WP_012522263.1, 285 aa)
  adenosine(1518)/adenosine(1519) in 16S rRNA + 4 S-adenosyl-L-methionine = N(6)-dimethyladenosine(1518)/N(6)-dimethyladenosine(1519) in 16S rRNA + 4 S-adenosyl-L-homocysteine + 4 H(+)
- RsmB, 16S rRNA C967 or C1407 C5-methylase, RsmB/RsmF family (COG0144; EC 2.1.1.176): PHZ_RS07780 (WP_012521974.1, 425 aa), PHZ_RS19345 (WP_236611856.1, 437 aa)
  cytidine(967) in 16S rRNA + S-adenosyl-L-methionine = 5-methylcytidine(967) in 16S rRNA + S-adenosyl-L-homocysteine + H(+)
- RsmC, 16S rRNA G1207 or 23S rRNA G1835 methylase RsmC/RlmG (COG2813; EC 2.1.1.172;EC 2.1.1.174): PHZ_RS04635 (WP_012521409.1, 268 aa), PHZ_RS12735 (WP_012522852.1, 304 aa)
  guanosine(1207) in 16S rRNA + S-adenosyl-L-methionine = N(2)-methylguanosine(1207) in 16S rRNA + S-adenosyl-L-homocysteine + H(+); guanosine(1835) in 23S rRNA + S-adenosyl-L-methionine = N(2)-methylguanosine(1835) in 23S rRNA + S-adenosyl-L-homocysteine + H(+)
- RsmD, 16S rRNA G966 N2-methylase RsmD (COG0742; EC 2.1.1.171): PHZ_RS17545 (WP_012523713.1, 187 aa)
  guanosine(966) in 16S rRNA + S-adenosyl-L-methionine = N(2)-methylguanosine(966) in 16S rRNA + S-adenosyl-L-homocysteine + H(+)
- RsmE, 16S rRNA U1498 N3-methylase RsmE (COG1385; EC 2.1.1.193): PHZ_RS02895 (WP_012521097.1, 239 aa)
  uridine(1498) in 16S rRNA + S-adenosyl-L-methionine = N(3)-methyluridine(1498) in 16S rRNA + S-adenosyl-L-homocysteine + H(+)
- RsmG, 16S rRNA G527 N7-methylase RsmG (COG0357; EC 2.1.1.170): PHZ_RS19450 (WP_041373733.1, 211 aa)
  guanosine(527) in 16S rRNA + S-adenosyl-L-methionine = N(7)-methylguanosine(527) in 16S rRNA + S-adenosyl-L-homocysteine
- RmsH, 16S rRNA C1402 N4-methylase RsmH (COG0275; EC 2.1.1.199): PHZ_RS12895 (WP_012522882.1, 310 aa)
  cytidine(1402) in 16S rRNA + S-adenosyl-L-methionine = N(4)-methylcytidine(1402) in 16S rRNA + S-adenosyl-L-homocysteine + H(+)
- RsmI, 16S rRNA C1402 (ribose-2'-O) methylase RsmI (COG0313; EC 2.1.1.198): PHZ_RS19210 (WP_012524023.1, 288 aa)
  cytidine(1402) in 16S rRNA + S-adenosyl-L-methionine = 2'-O-methylcytidine(1402) in 16S rRNA + S-adenosyl-L-homocysteine + H(+)
- RimM, 16S rRNA maturation factor RimM (COG0806): PHZ_RS00620 (WP_012520677.1, 167 aa)
- RsuA, 16S rRNA U516 or 23S rRNA U2605 pseudouridylate synthase RsuA (COG1187; EC 5.4.99.19): PHZ_RS09015 (WP_041373385.1, 267 aa), PHZ_RS12730 (WP_012522851.1, 242 aa), PHZ_RS17550 (WP_083770989.1, 410 aa)
  uridine(516) in 16S rRNA = pseudouridine(516) in 16S rRNA
- YbeY, 16S rRNA maturation RNase YbeY (COG0319): PHZ_RS19085 (WP_012523999.1, 154 aa)
- RlmE, 16S rRNA U1369 methylase RlmE/FtsJ (COG0293): PHZ_RS07760 (WP_012521970.1, 239 aa)
Not found in this genome: IMP4 (COG2136), Nop10 (COG2260), Tsr3 (COG2042), GAR1 (COG3277)
